Human immunodeficiency virus 1 infection - Nomascus leucogenys (northern white-cheeked gibbon)
KEGG pathway nle05170
Organism: Nomascus leucogenys (northern white-cheeked gibbon) (Eukaryotes > Animals > Mammals > Primates)
Genes are placed on KEGG's reference pathway by orthology. The organism may not use every step.
Class: Human Diseases > Infectious disease: viral

Interactions and regulation (reference wiring, genes placed by orthology):
  BTRC group (BTRC, FBXW11, SKP1, CUL1, RBX1) inhibits CD4 by ubiquitination.
  PTK2B binds PXN and CRKL/CRK.
  CXCR4 activates GNAI3 group (GNAI3, GNAI2, GNAI1, GNAO1), GNAQ/GNA11 and GNB1 group (GNB1, GNB2, GNB3, GNB4, GNB5, GNG2, GNG3, GNG4, GNG5, GNG7, GNG8, GNG10, GNG11, GNG12, GNG14, GNG13, GNGT1, GNGT2, 100586578 [GNG5], 115834702 [GNG10], 115834220 [GNG13]).
  CXCR4 indirectly activates TNF.
  GNAI3 group activates PIK3CD group (PIK3CD, PIK3CB, PIK3CA, PIK3R3, PIK3R2, PIK3R1).
  PIK3CD group activates Phosphatidylinositol-3,4,5-trisphosphate.
  PIK3CD group activates HRAS/KRAS/NRAS.
  Phosphatidylinositol-3,4,5-trisphosphate activates AKT1/AKT2/AKT3.
  AKT1/AKT2/AKT3 inhibits BAD by phosphorylation.
  AKT1/AKT2/AKT3 indirectly activates MTOR and NFKB1/RELA.
  MTOR activates RPS6KB1/RPS6KB2 by phosphorylation.
  NFKB1/RELA indirectly activates FOS/JUN.
  HRAS/KRAS/NRAS activates RAF1.
  RAF1 activates MAP2K1/MAP2K2 by phosphorylation.
  MAP2K1/MAP2K2 activates MAPK3/MAPK1 by phosphorylation.
  GNAQ/GNA11 activates PLCG1/PLCG2.
  PLCG1/PLCG2 activates D-myo-Inositol 1,4,5-trisphosphate and Diacylglycerol.
  Diacylglycerol indirectly activates PRKCA/PRKCB/PRKCG.
  D-myo-Inositol 1,4,5-trisphosphate activates ITPR1/ITPR2/ITPR3.
  TNF activates TNFRSF1B.
  TNFRSF1B indirectly inhibits BCL2L1.
  GNB1 group activates RAC1/RAC2/RAC3.
  RAC1/RAC2/RAC3 activates PAK1 group (PAK1, PAK2, PAK3, PAK4, PAK5, PAK6).
  PAK1 group activates LIMK1/LIMK2.
  LIMK1/LIMK2 activates CFL1/CFL2.
  CCR5 activates GNAI3 group, GNAQ/GNA11 and GNB1 group.
  CCR5 indirectly activates TNF.
  Calcium cation activates CALM2 group (CALM2, CALML6, CALML4, CALM1, CALM3, CALML5, CALML3, 100586234 [CALM]) and PRKCA/PRKCB/PRKCG.
  CALM2 group binds PPP3CA group (PPP3CA, PPP3CC, PPP3CB, PPP3R1, PPP3R2).
  PPP3CA group activates NFATC1 group (NFATC1, NFATC2, NFATC3, NFATC4) by dephosphorylation.
  TLR2 activates MYD88.
  MYD88 activates the complex of IRAK1 + IRAK4.
  The complex of IRAK1 + IRAK4 activates TRAF6.
  TRAF6 activates the complex of MAP3K7 + TAB1 + TAB2.
  The complex of MAP3K7 + TAB1 + TAB2 activates CHUK/IKBKB/IKBKG.
  The complex of MAP3K7 + TAB1 + TAB2 indirectly activates MAPK3/MAPK1, MAPK11/MAPK13/MAPK14 and MAPK9/MAPK10/MAPK8.
  MAPK11/MAPK13/MAPK14 activates FOS/JUN.
  FOS/JUN induces expression of TNF.
  TLR4 activates MYD88.
  NFKB1/RELA induces expression of IFNA8 group (IFNA8, IFNA2, IFNA6, 100594907 [IFNA], 100595932 [IFNA], 100596946 [IFNA], 100597288 [IFNA], 100597620 [IFNA], 100597957 [IFNA], 100598307 [IFNA]), IFNB1 and TNF.
  CGAS activates Cyclic GMP-AMP.
  Cyclic GMP-AMP activates STING1.
  STING1 activates TBK1.
  TBK1 activates IRF3 by phosphorylation.
  IRF3 induces expression of IFNA8 group, IFNB1, APOBEC3A group (APOBEC3A, APOBEC3D, APOBEC3C, APOBEC3H, APOBEC3G, APOBEC3B, 100583627 [APOBEC3], 115835901 [APOBEC3]), SAMHD1, TRIM5 and BST2.
  TNF activates TNFRSF1A.
  TNFRSF1A activates the complex of RIPK1 + TRADD + TRAF5 and the complex of FADD + TRADD.
  The complex of FADD + TRADD activates CASP8.
  CASP8 activates CASP3 and BID.
  BID activates BAX and BAK1.
  BAK1 activates 100580069 [CYC] group (100580069 [CYC], 100598207 [CYC], 100599727 [CYC], 100600457 [CYC], 100603746 [CYC], 100604294 [CYC], 101179576 [CYC]).
  100580069 [CYC] group activates CASP9.
  CASP9 activates CASP3.
  BAX activates 100580069 [CYC] group.
  The complex of RIPK1 + TRADD + TRAF5 + TRAF2 activates CHUK/IKBKB/IKBKG, MAP2K3/MAP2K6 and MAP2K7.
  MAP2K7 activates MAPK9/MAPK10/MAPK8 by phosphorylation.
  MAPK9/MAPK10/MAPK8 activates FOS/JUN.
  MAP2K3/MAP2K6 activates MAPK11/MAPK13/MAPK14 by phosphorylation.
  FASLG activates FAS.
  FAS activates the complex of FADD + TRADD.
  BAD inhibits BCL2.
  BCL2 inhibits BAX and BAK1.
  The complex of CUL4A/CUL4B + DDB1 + DCAF1 indirectly activates ATR.
  ATR activates CHEK1 by phosphorylation.
  CHEK1 activates WEE1/WEE2 by phosphorylation.
  CHEK1 inhibits CDC25C by phosphorylation.
  CDC25C activates CDK1 by dephosphorylation.
  WEE1/WEE2 inhibits CDK1 by phosphorylation.
  CD3E group (CD3E, CD3G, CD3D, CD247, 101175807 [TRBV], 101176031 [TRBV], 101177905 [TRBV], 101179555 [TRBV]) indirectly inhibits FASLG.
  The complex of TAP1/TAP2 + TAPBP binds the complex of PDIA3 + CALR.
  The complex of PDIA3 + CALR binds 100579523 [MHC1] group (100579523 [MHC1], 100587765 [MHC1], 100588639 [MHC1], 100591000 [MHC1], 100592911 [MHC1], 100602874 [MHC1], 115830427 [MHC1]).
  100579523 [MHC1] group binds B2M.
  100579523 [MHC1] group changes state to 100579523 [MHC1] group.
  100579523 [MHC1] group binds AP1B1 group (AP1B1, AP1G1, AP1G2, AP1M2, AP1M1, AP1S1, AP1S2, AP1S3).
  The complex of ELOB/100604447 [ELOB] + CUL5 + ELOC/100581166 [ELOC] + RNF7 activates APOBEC3A group by ubiquitination.

Genes:
  PIK3CD (100580872): phosphatidylinositol 4,5-bisphosphate 3-kinase catalytic subunit delta isoform isoform X1 [K00922; EC 2.7.1.153]
  PIK3CB (100584384): phosphatidylinositol 4,5-bisphosphate 3-kinase catalytic subunit beta isoform isoform X1 [K00922; EC 2.7.1.153]
  PIK3CA (100588218): phosphatidylinositol 4,5-bisphosphate 3-kinase catalytic subunit alpha isoform [K00922; EC 2.7.1.153]
  PLCG1 (100591458): 1-phosphatidylinositol 4,5-bisphosphate phosphodiesterase gamma-1 isoform X1 [K01116; EC 3.1.4.11]
  CDK1 (100585679): cyclin-dependent kinase 1 isoform X1 [K02087; EC 2.7.11.22, 2.7.11.23]
  BAD (101178725): bcl2-associated agonist of cell death [K02158]
  BAX (100593013): apoptosis regulator BAX isoform X1 [K02159]
  BCL2 (100599011): apoptosis regulator Bcl-2 [K02161]
  CALM2 (100582584): calmodulin-2 [K02183]
  CALML6 (100584686): calmodulin-like protein 6 [K02183]
  100586234: calmodulin-like [K02183]
  CALML4 (100588287): calmodulin-like protein 4 isoform X1 [K02183]
  CALM1 (100595594): calmodulin-1 [K02183]
  CALM3 (100602246): calmodulin-3 [K02183]
  CALML5 (100603253): calmodulin-like protein 5 [K02183]
  CALML3 (100607765): calmodulin-like protein 3 [K02183]
  CASP3 (100585064): caspase-3 isoform X3 [K02187; EC 3.4.22.56]
  CHEK1 (100596673): serine/threonine-protein kinase Chk1 isoform X2 [K02216; EC 2.7.11.1]
  FADD (100607557): FAS-associated death domain protein [K02373]
  NFKB1 (100581655): nuclear factor NF-kappa-B p105 subunit isoform X1 [K02580]
  PIK3R3 (100591270): phosphatidylinositol 3-kinase regulatory subunit gamma isoform X1 [K02649]
  PIK3R2 (100599301): phosphatidylinositol 3-kinase regulatory subunit beta [K02649]
  PIK3R1 (100605788): phosphatidylinositol 3-kinase regulatory subunit alpha isoform X1 [K02649]
  PRKCA (100591651): protein kinase C alpha type isoform X1 [K02677; EC 2.7.11.13]
  HRAS (100595274): GTPase HRas isoform X1 [K02833]
  RIPK1 (100599272): receptor-interacting serine/threonine-protein kinase 1 isoform X1 [K02861; EC 2.7.11.1]
  SKP1 (100596865): S-phase kinase-associated protein 1 [K03094]
  TNF (100583968): tumor necrosis factor [K03156]
  TNFRSF1A (100581749): tumor necrosis factor receptor superfamily member 1A isoform X4 [K03158]
  TRADD (100607674): tumor necrosis factor receptor type 1-associated DEATH domain protein isoform X1 [K03171]
  TRAF2 (100590721): TNF receptor-associated factor 2 isoform X2 [K03173; EC 2.3.2.27]
  TRAF6 (100595327): TNF receptor-associated factor 6 isoform X1 [K03175; EC 2.3.2.27]
  CUL1 (100580180): cullin-1 isoform X1 [K03347]
  BTRC (100583099): F-box/WD repeat-containing protein 1A isoform X1 [K03362]
  FBXW11 (100605260): F-box/WD repeat-containing protein 11 isoform X7 [K03362]
  RBX1 (100596079): E3 ubiquitin-protein ligase RBX1 isoform X1 [K03868; EC 2.3.2.32]
  100581166: elongin-C-like [K03872]
  ELOC (100596876): elongin-C isoform X1 [K03872]
  ELOB (100584170): elongin-B [K03873]
  100604447: elongin-B [K03873]
  CCR5 (115834714): C-C chemokine receptor type 5 [K04180]
  CXCR4 (100604120): C-X-C chemokine receptor type 4 [K04189]
  GNG12 (100584569): guanine nucleotide-binding protein G(I)/G(S)/G(O) subunit gamma-12 [K04347]
  GNG14 (115836971): LOW QUALITY PROTEIN: putative guanine nucleotide-binding protein G(I)/G(S)/G(O) subunit gamma-14 [K04347]
  PPP3CA (100583664): serine/threonine-protein phosphatase 2B catalytic subunit alpha isoform isoform X1 [K04348; EC 3.1.3.16]
  PPP3CC (100598029): serine/threonine-protein phosphatase 2B catalytic subunit gamma isoform isoform X1 [K04348; EC 3.1.3.16]
  PPP3CB (100607264): serine/threonine-protein phosphatase 2B catalytic subunit beta isoform isoform X1 [K04348; EC 3.1.3.16]
  RAF1 (100582599): RAF proto-oncogene serine/threonine-protein kinase isoform X1 [K04366; EC 2.7.11.1]
  MAP2K1 (100579506): dual specificity mitogen-activated protein kinase kinase 1 [K04368; EC 2.7.12.2]
  MAP2K2 (100591827): dual specificity mitogen-activated protein kinase kinase 2 [K04369; EC 2.7.12.2]
  MAPK3 (100584480): mitogen-activated protein kinase 3 [K04371; EC 2.7.11.24]
  MAPK1 (100600574): mitogen-activated protein kinase 1 [K04371; EC 2.7.11.24]
  FOS (100585899): proto-oncogene c-Fos [K04379]
  FASLG (100597719): tumor necrosis factor ligand superfamily member 6 isoform X1 [K04389]
  FAS (100580318): tumor necrosis factor receptor superfamily member 6 isoform X1 [K04390]
  RAC1 (100604516): ras-related C3 botulinum toxin substrate 1 [K04392]
  CASP8 (100586183): caspase-8 isoform X1 [K04398; EC 3.4.22.61]
  CASP9 (100597173): caspase-9 isoform X1 [K04399; EC 3.4.22.62]
  TAB1 (100587157): TGF-beta-activated kinase 1 and MAP3K7-binding protein 1 [K04403]
  TAB2 (100597932): TGF-beta-activated kinase 1 and MAP3K7-binding protein 2 [K04404]
  PAK1 (100588769): serine/threonine-protein kinase PAK 1 isoform X2 [K04409; EC 2.7.11.1]
  PAK2 (100601244): serine/threonine-protein kinase PAK 2 [K04410; EC 2.7.11.1]
  MAP3K7 (100596471): mitogen-activated protein kinase kinase kinase 7 isoform X1 [K04427; EC 2.7.11.25]
  MAP2K7 (100587140): dual specificity mitogen-activated protein kinase kinase 7 isoform X1 [K04431; EC 2.7.12.2]
  MAP2K3 (100588703): dual specificity mitogen-activated protein kinase kinase 3 isoform X1 [K04432; EC 2.7.12.2]
  MAP2K6 (100591256): dual specificity mitogen-activated protein kinase kinase 6 isoform X1 [K04433; EC 2.7.12.2]
  CRKL (100595820): crk-like protein [K04438]
  CRK (100601245): adapter molecule crk isoform X1 [K04438]
  MAPK9 (100581677): mitogen-activated protein kinase 9 isoform X1 [K04440; EC 2.7.11.24]
  MAPK10 (100602081): mitogen-activated protein kinase 10 isoform X2 [K04440; EC 2.7.11.24]
  MAPK8 (100605285): mitogen-activated protein kinase 8 isoform X1 [K04440; EC 2.7.11.24]
  MAPK11 (100580599): mitogen-activated protein kinase 11 isoform X5 [K04441; EC 2.7.11.24]
  MAPK13 (100595369): mitogen-activated protein kinase 13 isoform X2 [K04441; EC 2.7.11.24]
  MAPK14 (100600225): mitogen-activated protein kinase 14 isoform X1 [K04441; EC 2.7.11.24]
  NFATC1 (100598995): nuclear factor of activated T-cells, cytoplasmic 1 isoform X1 [K04446]
  JUN (100586501): transcription factor AP-1 [K04448]
  AKT1 (100587109): RAC-alpha serine/threonine-protein kinase [K04456; EC 2.7.11.1]
  AKT2 (100587864): RAC-beta serine/threonine-protein kinase isoform X1 [K04456; EC 2.7.11.1]
  AKT3 (100604331): RAC-gamma serine/threonine-protein kinase isoform X1 [K04456; EC 2.7.11.1]
  CHUK (100596225): inhibitor of nuclear factor kappa-B kinase subunit alpha isoform X1 [K04467; EC 2.7.11.10]
  GNAO1 (100599912): guanine nucleotide-binding protein G(o) subunit alpha isoform X1 [K04534]
  GNB1 (100583137): guanine nucleotide-binding protein G(I)/G(S)/G(T) subunit beta-1 [K04536]
  GNB2 (100590367): guanine nucleotide-binding protein G(I)/G(S)/G(T) subunit beta-2 isoform X1 [K04537]
  GNB4 (100589215): guanine nucleotide-binding protein subunit beta-4 [K04538]
  GNB5 (100594371): guanine nucleotide-binding protein subunit beta-5 isoform X1 [K04539]
  GNG3 (100579986): guanine nucleotide-binding protein G(I)/G(S)/G(O) subunit gamma-3 [K04540]
  GNG4 (100591313): guanine nucleotide-binding protein G(I)/G(S)/G(O) subunit gamma-4 [K04541]
  100586578: guanine nucleotide-binding protein G(I)/G(S)/G(O) subunit gamma-5 [K04542]
  GNG5 (115837666): guanine nucleotide-binding protein G(I)/G(S)/G(O) subunit gamma-5 [K04542]
  GNG7 (115830866): guanine nucleotide-binding protein G(I)/G(S)/G(O) subunit gamma-7 [K04543]
  GNG8 (115833531): guanine nucleotide-binding protein G(I)/G(S)/G(O) subunit gamma-8 [K04544]
  GNG10 (100581702): guanine nucleotide-binding protein G(I)/G(S)/G(O) subunit gamma-10 [K04545]
  115834702: guanine nucleotide-binding protein G(I)/G(S)/G(O) subunit gamma-10-like [K04545]
  GNG11 (100593358): guanine nucleotide-binding protein G(I)/G(S)/G(O) subunit gamma-11 [K04546]
  GNG13 (115831194): guanine nucleotide-binding protein G(I)/G(S)/G(O) subunit gamma-13 [K04547]
  115834220: guanine nucleotide-binding protein G(I)/G(S)/G(O) subunit gamma-13 [K04547]
  GNGT1 (100592009): guanine nucleotide-binding protein G(T) subunit gamma-T1 [K04548]
  GNGT2 (115833576): guanine nucleotide-binding protein G(I)/G(S)/G(O) subunit gamma-T2 [K04549]
  BCL2L1 (100595330): bcl-2-like protein 1 [K04570]
  GNAI3 (100583621): guanine nucleotide-binding protein G(i) subunit alpha [K04630]
  GNAI2 (100588993): guanine nucleotide-binding protein G(i) subunit alpha-2 isoform X1 [K04630]
  GNAI1 (100604896): guanine nucleotide-binding protein G(i) subunit alpha-1 isoform X2 [K04630]
  GNAQ (100594473): guanine nucleotide-binding protein G(q) subunit alpha [K04634]
  GNA11 (100584446): guanine nucleotide-binding protein subunit alpha-11 [K04635]
  RPS6KB1 (100593862): ribosomal protein S6 kinase beta-1 isoform X1 [K04688; EC 2.7.11.1]
  RPS6KB2 (100606492): ribosomal protein S6 kinase beta-2 isoform X1 [K04688; EC 2.7.11.1]
  BID (100580571): BH3-interacting domain death agonist [K04726]
  MYD88 (100598173): myeloid differentiation primary response protein MyD88 isoform X2 [K04729]
  IRAK1 (100588136): interleukin-1 receptor-associated kinase 1 isoform X1 [K04730; EC 2.7.11.1]
  IRAK4 (100602648): interleukin-1 receptor-associated kinase 4 isoform X2 [K04733; EC 2.7.11.1]
  NFKBIA (100599351): NF-kappa-B inhibitor alpha [K04734]
  RELA (100588439): transcription factor p65 [K04735]
  ITPR1 (100587159): inositol 1,4,5-trisphosphate receptor type 1 isoform X1 [K04958]
  ITPR2 (100599135): inositol 1,4,5-trisphosphate receptor type 2 isoform X2 [K04959]
  ITPR3 (100585914): inositol 1,4,5-trisphosphate receptor type 3 [K04960]
  TNFRSF1B (100579764): tumor necrosis factor receptor superfamily member 1B [K05141]
  TBK1 (100582856): serine/threonine-protein kinase TBK1 [K05410; EC 2.7.11.10]
  IRF3 (100603099): interferon regulatory factor 3 isoform X1 [K05411]
  100594907: interferon alpha-1/13 [K05414]
  IFNA8 (100595254): interferon alpha-8 [K05414]
  IFNA2 (100595585): interferon alpha-2 [K05414]
  100595932: interferon alpha-1/13 [K05414]
  IFNA6 (100596272): interferon alpha-6 [K05414]
  100596946: interferon alpha-5 [K05414]
  100597288: interferon alpha-14 [K05414]
  100597620: interferon alpha-4 [K05414]
  100597957: interferon alpha-10-like [K05414]
  100598307: interferon alpha-10 [K05414]
  IFNB1 (100598986): interferon beta [K05415]
  TAP1 (100605253): antigen peptide transporter 1 [K05653; EC 7.4.2.14]
  TAP2 (100604022): antigen peptide transporter 2 isoform X2 [K05654; EC 7.4.2.14]
  PAK3 (100592637): serine/threonine-protein kinase PAK 3 isoform X2 [K05733; EC 2.7.11.1]
  PAK4 (100597455): serine/threonine-protein kinase PAK 4 isoform X1 [K05734; EC 2.7.11.1]
  PAK6 (100579258): serine/threonine-protein kinase PAK 6 [K05735; EC 2.7.11.1]
  PAK5 (100579630): serine/threonine-protein kinase PAK 5 isoform X1 [K05736; EC 2.7.11.1]
  LIMK1 (100596304): LIM domain kinase 1 [K05743; EC 2.7.11.1]
  LIMK2 (100586214): LIM domain kinase 2 isoform X2 [K05744; EC 2.7.11.1]
  PXN (100587836): paxillin isoform X1 [K05760]
  CFL1 (100591146): cofilin-1 isoform X3 [K05765]
  CFL2 (100594455): cofilin-2 [K05765]
  PLCG2 (100604145): 1-phosphatidylinositol 4,5-bisphosphate phosphodiesterase gamma-2 [K05859; EC 3.1.4.11]
  CDC25C (100588617): M-phase inducer phosphatase 3 [K05867; EC 3.1.3.48]
  CCNB1 (100607012): G2\/mitotic-specific cyclin-B1 [K05868]
  PTK2B (100599503): protein-tyrosine kinase 2-beta isoform X1 [K05871; EC 2.7.10.2]
  PPP3R1 (100593195): calcineurin subunit B type 1 [K06268]
  PPP3R2 (100600788): calcineurin subunit B type 2 [K06268]
  CD3D (100603907): T-cell surface glycoprotein CD3 delta chain isoform X1 [K06450]
  CD3E (100582516): T-cell surface glycoprotein CD3 epsilon chain [K06451]
  CD3G (100582184): T-cell surface glycoprotein CD3 gamma chain isoform X1 [K06452]
  CD247 (100599876): T-cell surface glycoprotein CD3 zeta chain [K06453]
  CD4 (100591806): T-cell surface glycoprotein CD4 isoform X2 [K06454]
  WEE1 (100590563): wee1-like protein kinase isoform X2 [K06632; EC 2.7.11.1]
  WEE2 (100605122): wee1-like protein kinase 2 [K06632; EC 2.7.11.1]
  ATR (100598462): serine/threonine-protein kinase ATR [K06640; EC 2.7.11.1]
  BST2 (100594534): bone marrow stromal antigen 2 [K06731]
  100579523: LOW QUALITY PROTEIN: HLA class I histocompatibility antigen, B-67 alpha chain [K06751]
  100587765: HLA class I histocompatibility antigen, A-3 alpha chain [K06751]
  100588639: LOW QUALITY PROTEIN: HLA class I histocompatibility antigen, A-11 alpha chain-like [K06751]
  100591000: LOW QUALITY PROTEIN: HLA class I histocompatibility antigen, alpha chain G-like [K06751]
  100592911: popy class I histocompatibility antigen, alpha chain E isoform X1 [K06751]
  100602874: HLA class I histocompatibility antigen, B-46 alpha chain-like [K06751]
  115830427: patr class I histocompatibility antigen, CH28 alpha chain isoform X1 [K06751]
  MTOR (100594291): serine/threonine-protein kinase mTOR isoform X1 [K07203; EC 2.7.11.1]
  IKBKB (100588081): inhibitor of nuclear factor kappa-B kinase subunit beta isoform X1 [K07209; EC 2.7.11.10]
  IKBKG (100603768): NF-kappa-B essential modulator isoform X1 [K07210]
  GNB3 (100596905): guanine nucleotide-binding protein G(I)/G(S)/G(T) subunit beta-3 [K07825]
  GNG2 (100579945): guanine nucleotide-binding protein G(I)/G(S)/G(O) subunit gamma-2 [K07826]
  KRAS (100593773): GTPase KRas isoform X1 [K07827]
  NRAS (100592103): GTPase NRas [K07828]
  RAC2 (100598232): ras-related C3 botulinum toxin substrate 2 [K07860]
  RAC3 (100602123): ras-related C3 botulinum toxin substrate 3 isoform X3 [K07861]
  B2M (100591645): beta-2-microglobulin isoform X1 [K08055]
  PDIA3 (100582049): protein disulfide-isomerase A3 [K08056; EC 5.3.4.1]
  CALR (100601669): calreticulin [K08057]
  TAPBP (100582633): TAP binding protein (tapasin) [K08058]
  100580069: cytochrome c [K08738]
  100598207: cytochrome c [K08738]
  100599727: cytochrome c [K08738]
  100600457: cytochrome c [K08738]
  100603746: cytochrome c [K08738]
  100604294: cytochrome c [K08738]
  101179576: cytochrome c [K08738]
  TRAF5 (100601779): TNF receptor-associated factor 5 isoform X1 [K09849]
  TLR2 (100604724): toll-like receptor 2 [K10159]
  TLR4 (100601154): toll-like receptor 4 isoform X1 [K10160]
  CUL4A (100579811): cullin-4A [K10609]
  CUL4B (100592746): cullin-4B isoform X1 [K10609]
  DDB1 (100591012): DNA damage-binding protein 1 [K10610]
  RNF7 (100595971): RING-box protein 2 [K10611]
  CUL5 (100596442): cullin 5 [K10612]
  TRIM5 (100589999): tripartite motif-containing protein 5 [K10648; EC 2.3.2.27]
  101175807: T-cell receptor beta chain V region [K10785]
  101176031: T-cell receptor beta chain V region [K10785]
  101177905: T-cell receptor beta chain V region [K10785]
  101179555: T-cell receptor beta chain V region [K10785]
  DCAF1 (100598513): DDB1- and CUL4-associated factor 1 isoform X1 [K11789; EC 2.7.11.1]
  AP1G1 (100580924): AP-1 complex subunit gamma-1 [K12391]
  AP1G2 (100602931): AP-1 complex subunit gamma-1 [K12391]
  AP1B1 (100597608): AP-1 complex subunit beta-1 [K12392]
  AP1M2 (100589786): AP-1 complex subunit mu [K12393]
  AP1M1 (100594655): AP-1 complex subunit mu [K12393]
  AP1S1 (100585675): AP-1 complex subunit sigma 1/2 [K12394]
  AP1S2 (100587241): AP-1 complex subunit sigma 1/2 [K12394]
  AP1S3 (100602846): AP-1 complex subunit sigma-3 [K12395]
  STING1 (105737525): stimulator of interferon genes protein isoform X1 [K12654]
  BAK1 (100588483): bcl-2 homologous antagonist/killer isoform X1 [K14021]
  NFATC2 (100599959): nuclear factor of activated T-cells, cytoplasmic 2 isoform X1 [K17332]
  NFATC3 (100605649): nuclear factor of activated T-cells, cytoplasmic 3 isoform X1 [K17333]
  NFATC4 (100603627): nuclear factor of activated T-cells, cytoplasmic 4 isoform X1 [K17334]
  CGAS (100583298): cyclic GMP-AMP synthase [K17834; EC 2.7.7.86]
  100583627: LOW QUALITY PROTEIN: DNA dC->dU-editing enzyme APOBEC-3G-like [K18750; EC 3.5.4.-]
  APOBEC3A (100585149): DNA dC->dU-editing enzyme APOBEC-3A isoform X1 [K18750; EC 3.5.4.-]
  APOBEC3D (100585498): DNA dC->dU-editing enzyme APOBEC-3D isoform X1 [K18750; EC 3.5.4.-]
  APOBEC3C (100585723): DNA dC->dU-editing enzyme APOBEC-3C [K18750; EC 3.5.4.-]
  APOBEC3H (100585834): DNA dC->dU-editing enzyme APOBEC-3H isoform X1 [K18750; EC 3.5.4.-]
  APOBEC3G (100601000): DNA dC->dU-editing enzyme APOBEC-3G [K18750; EC 3.5.4.-]
  APOBEC3B (108684025): DNA dC->dU-editing enzyme APOBEC-3B [K18750; EC 3.5.4.-]
  115835901: DNA dC->dU-editing enzyme APOBEC-3H isoform X1 [K18750; EC 3.5.4.-]
  PRKCB (100590939): protein kinase C beta type isoform X2 [K19662; EC 2.7.11.13]
  PRKCG (100601464): protein kinase C gamma type [K19663; EC 2.7.11.13]
  CCNB2 (100580621): G2\/mitotic-specific cyclin-B2 [K21770]
  CCNB3 (100582666): G2\/mitotic-specific cyclin-B3 isoform X1 [K21771]
  SAMHD1 (100598263): deoxynucleoside triphosphate triphosphohydrolase SAMHD1 [K22544; EC 3.1.5.-]
  TAPBPL (100585299): tapasin-related protein [K28445]
